# beta-Lactam resistance - Polynucleobacter paludilacus
KEGG pathway ppal01501
Organism: Polynucleobacter paludilacus (Prokaryotes > Bacteria > Betaproteobacteria > Polynucleobacter)
The steps and any description are KEGG's general ones. This genome's genes are matched to them by orthology.
Class: Human Diseases > Drug resistance: antimicrobial

The beta-lactam antibiotics are the most widely used group of antibiotics, which exert their effect by interfering with the structural crosslinking of peptidoglycans in bacterial cell walls. Over the past decades, a rapid increase in the number of beta-lactam-resistant clinical isolates is observed. Bacterial resistance to beta-lactam antibiotics can be achieved by any of the following strategies: producing inactivating enzymes called beta-lactamases, altering the beta-lactam targets of penicillin-binding proteins (PBPs), reducing transport of beta-lactams into the periplasmic space via changes in porins, and using the mechanisms for exclusion of beta-lactams by way of efflux pumps. Resistance may result from intrinsic properties of organisms, through gene mutations, and through plasmid- and transposon-specified genes.

Interactions and regulation (reference wiring, genes placed by orthology)
- Key: -> activation, -| inhibition, => induced expression, =| repressed expression, --- binding, -+- dissociation, ..> indirect effect, -/- lost interaction, ... state change.
- beta-Lactam antibiotics -| AOC06_00495 [mrcA]; mrdA; AOC06_00850 [ftsI]; the complex of AOC06_04850 [acrB] + AOC06_04855 [acrA]
- beta-Lactam antibiotics -> AOC06_08405 [ampG] (indirect effect)
- AOC06_08405 [ampG] -> nagZ (indirect effect)

Genes
- AOC06_08405: AmpG family muropeptide MFS transporter [K08218]
- nagZ (AOC06_06280): beta-N-acetylhexosaminidase [K01207; EC 3.2.1.52]
- AOC06_04855: efflux RND transporter periplasmic adaptor subunit [K03585]
- AOC06_04850: efflux RND transporter permease subunit [K18138]
- AOC06_00495: penicillin-binding protein 1A [K05366; EC 2.4.99.28, 3.4.16.4]
- mrdA (AOC06_08480): penicillin-binding protein 2 [K05515; EC 3.4.16.4]
- AOC06_00850: penicillin-binding protein 2 [K03587; EC 3.4.16.4]
